A KEGG organism pathway
Organism: Chiloscyllium plagiosum (whitespotted bambooshark) (Eukaryotes > Animals > other Vertebrates > Cartilaginous fishes)
Genes are placed on KEGG's reference pathway by orthology. The organism may not use every step.

## Reaction sequence 1
1) Pyruvate + Thiamin diphosphate => 2-(alpha-Hydroxyethyl)thiamine diphosphate. Pyruvate + Thiamin diphosphate <=> 2-(alpha-Hydroxyethyl)thiamine diphosphate + CO2 (R00014, EC 1.2.4.1). Catalysed by pyruvate dehydrogenase E1 component subunit alpha: 122555000; pyruvate dehydrogenase E1 component subunit beta: pdhb (122559035).
2) 2-(alpha-Hydroxyethyl)thiamine diphosphate + Enzyme N6-(lipoyl)lysine <=> [Dihydrolipoyllysine-residue acetyltransferase] S-acetyldihydrolipoyllysine + Thiamin diphosphate (R03270, EC 1.2.4.1). Catalysed by pyruvate dehydrogenase E1 component subunit alpha: 122555000; pyruvate dehydrogenase E1 component subunit beta: pdhb.
3) [Dihydrolipoyllysine-residue acetyltransferase] S-acetyldihydrolipoyllysine <=> Acetyl-CoA + Enzyme N6-(dihydrolipoyl)lysine. Acetyl-CoA + Enzyme N6-(dihydrolipoyl)lysine <=> CoA + [Dihydrolipoyllysine-residue acetyltransferase] S-acetyldihydrolipoyllysine (R02569, EC 2.3.1.12). Catalysed by pyruvate dehydrogenase E2 component (dihydrolipoyllysine-residue acetyltransferase): dlat (122540657).
  Alternative to steps 1-3: Pyruvate => Acetyl-CoA. Pyruvate + CoA + NAD+ <=> Acetyl-CoA + CO2 + NADH + H+ (R00209, EC 1.2.1.104). Catalysed by pyruvate dehydrogenase E1 component subunit alpha: 122555000; pyruvate dehydrogenase E1 component subunit beta: pdhb; dihydrolipoyl dehydrogenase: dld (122563780); pyruvate dehydrogenase E2 component (dihydrolipoyllysine-residue acetyltransferase): dlat.
4) Enzyme N6-(dihydrolipoyl)lysine <=> Enzyme N6-(lipoyl)lysine. Enzyme N6-(dihydrolipoyl)lysine + NAD+ <=> Enzyme N6-(lipoyl)lysine + NADH + H+ (R07618, EC 1.8.1.4). Catalysed by dihydrolipoyl dehydrogenase: dld.

## Further reactions
  (S)-Malate <=> Pyruvate + CO2. (S)-Malate + NADP+ <=> Pyruvate + CO2 + NADPH + H+ (R00216, EC 1.1.1.40). Catalysed by malate dehydrogenase (oxaloacetate-decarboxylating)(NADP+): me1 (122547230), 122550600.
  Oxaloacetate <=> (S)-Malate. (S)-Malate + NAD+ <=> Oxaloacetate + NADH + H+ (R00342, EC 1.1.1.37). Catalysed by malate dehydrogenase: 122543869, 122553139; malate dehydrogenase: mdh2 (122564157).
  Phosphoenolpyruvate => Pyruvate. ATP + Pyruvate <=> ADP + Phosphoenolpyruvate (R00200, EC 2.7.1.40). Catalysed by pyruvate kinase: pkma (122542473).
  Acetyl phosphate => Acetate. Acetyl phosphate + H2O <=> Acetate + Orthophosphate (R00317, EC 3.6.1.7). Catalysed by acylphosphatase: 122543853, acyp1 (122562604), acyp2 (122552868).
  Acetate <=> Acetyl adenylate. ATP + Acetate <=> Diphosphate + Acetyl adenylate (R00316, EC 6.2.1.1). Catalysed by acetyl-CoA synthetase: 122553388, acss2 (122560176), acss2l (122548876), acss1 (122553018).
  Acetyl adenylate <=> Acetyl-CoA. Acetyl adenylate + CoA <=> AMP + Acetyl-CoA (R00236, EC 6.2.1.1). Catalysed by acetyl-CoA synthetase: 122553388, acss2, acss2l, acss1.
  Acetyl-CoA => Acetoacetyl-CoA. 2 Acetyl-CoA <=> CoA + Acetoacetyl-CoA (R00238, EC 2.3.1.9). Catalysed by acetyl-CoA C-acetyltransferase: acat1 (122550709), acat2 (122552932).
  (S)-Malate <=> Pyruvate. (S)-Malate + NAD+ <=> Pyruvate + CO2 + NADH + H+ (R00214, EC 1.1.1.38). Catalysed by malate dehydrogenase (oxaloacetate-decarboxylating): me2 (122564853).
  Acetyl-CoA => Malonyl-CoA. ATP + Acetyl-CoA + HCO3- <=> ADP + Orthophosphate + Malonyl-CoA (R00742, EC 6.4.1.2). Catalysed by acetyl-CoA carboxylase / biotin carboxylase 2: acacb (122562396); acetyl-CoA carboxylase / biotin carboxylase 1: acaca (122564020).
  (R)-Lactate => Pyruvate. (R)-Lactate + 2 Ferricytochrome c <=> Pyruvate + 2 Ferrocytochrome c + 2 H+ (R00197, EC 1.1.2.4). Catalysed by D-lactate dehydrogenase (cytochrome): ldhd (122558511).
  Phosphoenolpyruvate => Pyruvate. Nucleoside triphosphate + Pyruvate <=> NDP + Phosphoenolpyruvate (R02320, EC 2.7.1.40). Catalysed by pyruvate kinase: pkma.
  Oxaloacetate <=> Phosphoenolpyruvate. GTP + Oxaloacetate <=> GDP + Phosphoenolpyruvate + CO2 (R00431, EC 4.1.1.32). Catalysed by phosphoenolpyruvate carboxykinase (GTP): 122540559, 122540774.
  Oxaloacetate <=> Phosphoenolpyruvate. ITP + Oxaloacetate <=> IDP + Phosphoenolpyruvate + CO2 (R00726, EC 4.1.1.32). Catalysed by phosphoenolpyruvate carboxykinase (GTP): 122540559, 122540774.
  (S)-Malate <=> Fumarate. (S)-Malate <=> Fumarate + H2O (R01082, EC 4.2.1.2). Catalysed by fumarate hydratase, class II: fh (122552702).
  (S)-Lactate <=> Pyruvate. (S)-Lactate + NAD+ <=> Pyruvate + NADH + H+ (R00703, EC 1.1.1.27). Catalysed by L-lactate dehydrogenase: ldhba (122561594), 122557617, ldha (122557897).
  Ethanol <=> Acetaldehyde. Ethanol + NADP+ <=> Acetaldehyde + NADPH + H+ (R00746, EC 1.1.1.2). Catalysed by alcohol dehydrogenase (NADP+): akr1a1b (122554306), akr1a1a (122548885).
  Acetaldehyde <=> Acetate. Acetaldehyde + NAD+ + H2O <=> Acetate + NADH + H+ (R00710, EC 1.2.1.3). Catalysed by aldehyde dehydrogenase (NAD+): 122562400, 122563925, 122563929, aldh16a1 (122542182); aldehyde dehydrogenase family 9 member A1: 122554585; aldehyde dehydrogenase family 7 member A1: aldh7a1 (122560822).
  Ethanol <=> Acetaldehyde. Ethanol + NAD+ <=> Acetaldehyde + NADH + H+ (R00754, EC 1.1.1.1). Catalysed by S-(hydroxymethyl)glutathione dehydrogenase / alcohol dehydrogenase: 122539510.
  (R)-S-Lactoylglutathione => (R)-Lactate. (R)-S-Lactoylglutathione + H2O <=> Glutathione + (R)-Lactate (R01736, EC 3.1.2.6). Catalysed by hydroxyacylglutathione hydrolase: hagh (122560559).
  (R)-Lactaldehyde <=> Methylglyoxal. (R)-Lactaldehyde + NAD+ <=> Methylglyoxal + NADH + H+ (R02527, EC 1.1.1.79). Catalysed by glyoxylate/hydroxypyruvate reductase: 122564573, 122564583.
  (R)-S-Lactoylglutathione <=> Methylglyoxal. (R)-S-Lactoylglutathione <=> Glutathione + Methylglyoxal (R02530, EC 4.4.1.5). Catalysed by lactoylglutathione lyase: glo1 (122548547).

## Compounds on the reference map, across all species
Pyruvate; Acetyl-CoA; Acetate; Oxaloacetate; Succinate; Formate; Thiamin diphosphate; Phosphoenolpyruvate; Malonyl-CoA; Acetaldehyde; Fumarate; (S)-Malate; (S)-Lactate; Acetyl phosphate; (R)-Lactate; Acetoacetyl-CoA; (S)-Lactaldehyde; Ethanol; Methylglyoxal; (R)-Lactaldehyde; (R)-2-Hydroxybutane-1,2,4-tricarboxylate; (R)-2-Ethylmalate; alpha-Isopropylmalate; Acetylenedicarboxylate; (R)-S-Lactoylglutathione; 2-Hydroxyethylenedicarboxylate; 2-(alpha-Hydroxyethyl)thiamine diphosphate; Acetyl adenylate; 2-Propylmalate; Enzyme N6-(lipoyl)lysine; Enzyme N6-(dihydrolipoyl)lysine; [Dihydrolipoyllysine-residue acetyltransferase] S-acetyldihydrolipoyllysine

Name of this pathway: Pyruvate metabolism - Chiloscyllium plagiosum (whitespotted bambooshark)
KEGG pathway cpla00620
Class: Metabolism > Carbohydrate metabolism

## Modules complete in this genome
  Pyruvate oxidation, pyruvate => acetyl-CoA (M00307)

## Related pathways
  Glycolysis / Gluconeogenesis; Citrate cycle (TCA cycle); Fatty acid biosynthesis; Alanine, aspartate and glutamate metabolism; Glycine, serine and threonine metabolism; Valine, leucine and isoleucine biosynthesis; Glyoxylate and dicarboxylate metabolism; Propanoate metabolism; Butanoate metabolism; Nicotinate and nicotinamide metabolism
